Protein homeostasis > ubiquitin-proteasome system > ubiquitin-fold protein conjugation > ubiquitin conjugation (ubiquitylation) > ubiquitin-ligase E3 activities > RBR-type E3 ligase activities > E3 ubiquitin ligase (RBR-Ariadne)
Micromonas commoda, MapMan bin assignment (PLAZA 5.0)

Identifier: 19.2.2.1.4.4.1
Parent bin: Protein homeostasis > ubiquitin-proteasome system > ubiquitin-fold protein conjugation > ubiquitin conjugation (ubiquitylation) > ubiquitin-ligase E3 activities > RBR-type E3 ligase activities

Genes assigned to this bin (1):
- MCO02G381
